Glutathione metabolism in Agromyces fucosus

Class: Sulfur metabolism. Proteins placed by automatic annotation (unreviewed entries).

Member: glutathione gamma-glutamate hydrolase (EC 3.4.19.13); gamma-glutamyltransferase (EC 2.3.2.2). Genes: ggt (ESP57_11940, A0A4Q2JKR2)
  glutathione + H2O = L-cysteinylglycine + L-glutamate [RHEA:28807]
  an N-terminal (5-L-glutamyl)-[peptide] + an alpha-amino acid = 5-L-glutamyl amino acid + an N-terminal L-alpha-aminoacyl-[peptide] [RHEA:23904]
  an S-substituted glutathione + H2O = an S-substituted L-cysteinylglycine + L-glutamate [RHEA:59468]
